One subsystem of Lelliottia_amnigena_S28_bc28_testmultiplegenomes (TheMEMOLab/SalmonMicrobialGenomeAtlas_SMGA), a genome-scale metabolic model of Lelliottia amnigena: 6 reactions and 6 genes.
The model file names no subsystems; reactions are grouped by the subsystem or pathway that their identifiers have in BiGG, VMH, KEGG or MetaCyc, so a group may be only a fragment of its pathway.

1. ATP D glucose 6 phosphotransferase, EC 2.7.1.1, 2.7.1.2
   ATP + D-Glucose <=> H+ + ADP + D-Glucose 6-phosphate  (cytosol)
   Genes: Lelliottia_amnigena_S28_bc28__testmultiplegenomes.RAST.CDS.3708

2. 1D myo Inositol 3 phosphate phosphohydrolase, EC 3.1.3.25
   H2O + 1D-myo-Inositol 3-phosphate => Phosphate + Myo-Inositol  (cytosol)
   Genes: Lelliottia_amnigena_S28_bc28__testmultiplegenomes.RAST.CDS.3592

3. dTTP alpha D glucose 1 phosphate thymidylyltransferase, EC 2.7.7.24
   D-Glucose 1-phosphate + DTTP => Diphosphate + DTDPglucose  (cytosol)
   Genes: Lelliottia_amnigena_S28_bc28__testmultiplegenomes.RAST.CDS.4001

4. dTDPglucose 4 6 hydro lyase, EC 4.2.1.46
   DTDPglucose => H2O + DTDP-4-dehydro-6-deoxy-D-glucose  (cytosol)
   Genes: Lelliottia_amnigena_S28_bc28__testmultiplegenomes.RAST.CDS.3999

5. dTDP 4 dehydro 6 deoxy D glucose 3 5 epimerase, EC 5.1.3.13
   DTDP-4-dehydro-6-deoxy-D-glucose <=> DTDP-4-dehydro-6-deoxy-L-mannose  (cytosol)
   Genes: Lelliottia_amnigena_S28_bc28__testmultiplegenomes.RAST.CDS.4002

6. dTDP 6 deoxy L mannose NADP plus 4 oxidoreductase, EC 1.1.1.133
   Nicotinamide adenine dinucleotide phosphate + DTDP-L-rhamnose <=> H+ + Nicotinamide adenine dinucleotide phosphate - reduced + DTDP-4-dehydro-6-deoxy-L-mannose  (cytosol)
   Genes: Lelliottia_amnigena_S28_bc28__testmultiplegenomes.RAST.CDS.4000

Subsystem: Streptomycin biosynthesis